4-aminobutanoate degradation in Amazona guildingii

Class: Amino-acid degradation. Proteins placed by automatic annotation (unreviewed entries).

Member: succinate-semialdehyde dehydrogenase (NAD(+)) (EC 1.2.1.24); succinate-semialdehyde dehydrogenase [NAD(P)(+)] (EC 1.2.1.16). Genes: Aldh5a1 (AMAGUI_R10298, A0A7L0ML45)
  succinate semialdehyde + NAD(+) + H2O = succinate + NADH + 2 H(+) [RHEA:13217]
